EMBL GEMs Edaphobacillus lindanitolerans MNA4: Glutamate metabolism
Organism: Edaphobacillus lindanitolerans MNA4
4 reactions and 4 genes.
The model file names no subsystems; reactions are grouped by the subsystem or pathway that their identifiers have in BiGG, VMH, KEGG or MetaCyc, so a group may be only a fragment of its pathway.

- ATP + L-Glutamate + Ammonium => ADP + L-Glutamine + H+ + Phosphate in the cytosol. Glutamine synthetase (EC 6.3.1.2), encoded by WP_076759264.1.
- L-Glutamine + H2O => L-Glutamate + Ammonium in the cytosol. Glutaminase (EC 6.3.5.5), encoded by WP_076758664.1.
- L-Glutamate + H2O + NAD+ => 2-Oxoglutarate + H+ + NADH + Ammonium in the cytosol. Glutamate dehydrogenase  NAD (EC 1.4.1.4), encoded by WP_076759738.1.
- L-Glutamate + H2O + NADP+ <=> 2-Oxoglutarate + H+ + NADPH + Ammonium in the cytosol. Glutamate dehydrogenase (NADP) (EC 1.4.1.4), encoded by WP_076756910.1.

Genes: WP_076759264.1, WP_076759738.1, WP_076756910.1, WP_076758664.1